Organism: Pan troglodytes

Receptors in cell-cell communication lists:
LDLR: listed by ConnectomeDB2025; inferred from the human pair; PMID 34508778

Ligand: ASGR1